Organism: Nonlabens tegetincola. Proteins placed by automatic annotation (unreviewed entries).

Sub-pathway: L-leucine from 3-methyl-2-oxobutanoate
Step 4 of 4: branched-chain-amino-acid transaminase (EC 2.6.1.42). Genes: JCM19294_588 (A0A090Q4G3)
  L-isoleucine + 2-oxoglutarate = (S)-3-methyl-2-oxopentanoate + L-glutamate [RHEA:24801]
  L-valine + 2-oxoglutarate = 3-methyl-2-oxobutanoate + L-glutamate [RHEA:24813]
  L-leucine + 2-oxoglutarate = 4-methyl-2-oxopentanoate + L-glutamate [RHEA:18321]

Pathway: L-leucine biosynthesis (amino-acid biosynthesis) in Nonlabens tegetincola.
